Galactose metabolism in Companilactobacillus versmoldensis DSM 14857 = KCTC 3814

Class: Carbohydrate metabolism. Proteins placed by automatic annotation (unreviewed entries).

Member: galactokinase (EC 2.7.1.6). Genes: galK (FC27_GL001276, A0A0R1S9S0)
  alpha-D-galactose + ATP = alpha-D-galactose 1-phosphate + ADP + H(+) [RHEA:13553]
Member: UDP-glucose--hexose-1-phosphate uridylyltransferase (EC 2.7.7.12). Genes: galT (FC27_GL001278, A0A0R1S9W9)
  alpha-D-galactose 1-phosphate + UDP-alpha-D-glucose = alpha-D-glucose 1-phosphate + UDP-alpha-D-galactose [RHEA:13989]
Member: UDP-glucose 4-epimerase (EC 5.1.3.2). Genes: FC27_GL001277 (A0A0R1S9S1), FC27_GL002315 (A0A0R1SD87)
  UDP-alpha-D-glucose = UDP-alpha-D-galactose [RHEA:22168]
